arsenate reduction (respiratory)

Organism: Zea mays CML69
Source: MaizeGDB_E2P2_CML69 E2P2 pathway table (computationally predicted pathway/genome database)

Reaction steps:
1. arsenous acid + an oxidized electron carrier + H2O <=> arsenate + a reduced two electron carrier + 2 H+ (EC 1.20.99.1; 1.20.99.1-RXN)
   enzyme: arsenate reductase (donor), encoded by Zm00020ab000630, Zm00020ab026330, Zm00020ab026340, Zm00020ab399380, Zm00020ab449480

Genes (5): Zm00020ab000630, Zm00020ab026330, Zm00020ab026340, Zm00020ab399380, Zm00020ab449480

Identifier: PWY-4601
Pathway class: Anaerobic Respiration
Expected taxonomic range: Bacteria
